Organism: Amborella trichopoda
Source: MapMan bin assignment (PLAZA 5.0)

Peroxidase (5):
ATR0829G184 ATR0584G151 ATR1120G042 ATR0594G226 ATR0712G050

Monodehydroascorbate reductase (4):
ATR0757G106 ATR1091G064 ATR0661G449 ATR0820G140

Dehydroascorbate reductase (2):
ATR0033G034, ATR0564G215

Glutathione reductase (2):
ATR0665G292 ATR0736G064

Cyt-b561 electron shuttle hemoprotein (6):
ATR0598G287, ATR0680G073, ATR0684G195, ATR0598G209, ATR0684G182, ATR0684G218

Metabolism (15):
ATR0665G322, ATR0712G014, ATR0579G023, ATR0559G321, ATR0680G278, ATR0618G337, ATR0767G112, ATR0315G025, ATR0681G300, ATR0680G146, ATR0559G104, ATR0796G110, ATR1125G076, ATR0796G122, ATR0721G040

MapMan bin: Redox homeostasis > ascorbate-based redox regulation
Identifier: 10.5
Parent bin: Redox homeostasis
Child terms with annotated genes: Redox homeostasis > ascorbate-based redox regulation > ascorbate peroxidase (APX) (5); Redox homeostasis > ascorbate-based redox regulation > monodehydroascorbate reductase (MDAR) (4); Redox homeostasis > ascorbate-based redox regulation > dehydroascorbate reductase (DHAR) (2); Redox homeostasis > ascorbate-based redox regulation > glutathione reductase (GR) (2); Redox homeostasis > ascorbate-based redox regulation > cyt-b561 electron shuttle hemoprotein (CYBASC) (6); Redox homeostasis > ascorbate-based redox regulation > ascorbate metabolism (15)
